# Biosynthesis of various plant secondary metabolites - Desulfovibrio legallii GTC18478
KEGG pathway dlg00999
Organism: Desulfovibrio legallii GTC18478
Derived from the reference map by orthology, which does not show that the pathway is active here.
Only part of this genome's gene assignments is listed here.
Class: Metabolism > Biosynthesis of other secondary metabolites

[Reactions]
* L-Methionine => S-Adenosyl-L-methionine. Orthophosphate + Diphosphate + S-Adenosyl-L-methionine <=> ATP + L-Methionine + H2O (R00177, EC 2.5.1.6). Catalysed by S-adenosylmethionine synthetase: metK (GTC18478_08350).
